Pseudomonas oleovorans T9AD
===========================

Carbohydrate-active enzymes of this genome, by CAZy family (locus or protein name [GenBank protein]).
Taxonomy ID: 301
Lineage: cellular organisms; Bacteria; Pseudomonadota; Gammaproteobacteria; Pseudomonadales; Pseudomonadaceae; Pseudomonas; Pseudomonas aeruginosa group; /pseudoalcaligenes group; Pseudomonas oleovorans
Glycoside Hydrolases (GH) in 18 proteins; GlycosylTransferases (GT) in 31 proteins; Polysaccharide Lyases (PL) in 5 proteins; Carbohydrate Esterases (CE) in 2 proteins; Carbohydrate-Binding Modules (CBM) in 6 proteins

GH3 (2): POT9AD_4242 (NagZ) [VDN65217.1]; POT9AD_5457 (BglX) [VDN66432.1]
GH13 (1): POT9AD_0952 [VDN61943.1]
GH19 (2): POT9AD_2522 (fragment) [VDN63497.1]; POT9AD_2526 (fragment) [VDN63501.1]
GH23 (4): POT9AD_4933 [VDN65908.1]; POT9AD_4227 [VDN65202.1]; POT9AD_2637 [VDN63612.1]; POT9AD_0991 (MltF) [VDN61982.1]
GH23+CBM50+CBM50+CBM50 (1): POT9AD_4802 [VDN65777.1]
GH24 (1): POT9AD_1117 [VDN62108.1]
GH73 (1): POT9AD_0449 (FlgJ) [VDN61440.1]
GH103 (2): POT9AD_1523 [VDN62510.1]; POT9AD_1529 (MltB) [VDN62516.1]
GH114 (1): POT9AD_2717 [VDN63692.1]
GH166 (1): POT9AD_2658 [VDN63633.1]
GT2 (7): POT9AD_0505 (AlG) [VDN61496.1]; POT9AD_4608 (RfbG) [VDN65583.1]; POT9AD_4606 [VDN65581.1]; POT9AD_4607 [VDN65582.1]; POT9AD_5455 (MdoH) [VDN66430.1]; POT9AD_3546 (AlG) [VDN64521.1]; POT9AD_2174 [CAE6915855.1]
GT2+GT2+GT2+GTnc (1): POT9AD_0435 [VDN61426.1]
GT4 (6): POT9AD_4603 [VDN65578.1]; POT9AD_4553 [VDN65528.1]; POT9AD_3077 (WaaG) [VDN64052.1]; POT9AD_3526 [VDN64501.1]; POT9AD_3083 [VDN64058.1]; POT9AD_2663 [VDN63638.1]
GT9 (2): POT9AD_3076 (WaaC) [VDN64051.1]; POT9AD_3075 (WaaF) [VDN64050.1]
GT19 (1): POT9AD_0656 (LpxB) (fragment) [VDN61647.1]
GT20 (1): POT9AD_0755 (GgpS) [VDN61746.1]
GT25 (1): POT9AD_3085 [VDN64060.1]
GT28 (1): POT9AD_3466 (MurG) [VDN64441.1]
GT30 (1): POT9AD_3106 (KdtA) [VDN64081.1]
GT51 (4): POT9AD_1268 (MrcB) [VDN62255.1]; POT9AD_1871 (MtgA) [VDN62851.1]; POT9AD_3000 (MrcA) [VDN63975.1]; POT9AD_3232 (PbpC) [VDN64207.1]
GT73 (1): POT9AD_3087 [VDN64062.1]
GT84+GH189+GH94 (1): POT9AD_0223 [VDN61214.1]
GT104 (1): POT9AD_5271 [VDN66246.1]
GT119 (2): POT9AD_1048 (FtsW) [CAE6897588.1]; POT9AD_4591 (MrdB) [CAE6956054.1]
PL5 (2): POT9AD_0513 [VDN61504.1]; POT9AD_3540 (AlgL) [VDN64515.1]
PL7 (3): POT9AD_0515 [VDN61506.1]; POT9AD_5305 [VDN66280.1]; POT9AD_2905 [VDN63880.1]
CE4 (1): POT9AD_0357 [VDN61348.1]
CE11 (1): POT9AD_3472 (LpxC) [VDN64447.1]
CBM50 (5): POT9AD_0637 [VDN61628.1]; POT9AD_2251 [VDN63226.1]; POT9AD_2859 (YgaU) [VDN63834.1]; POT9AD_3127 [VDN64102.1]; POT9AD_2455 [VDN63430.1]